Glyoxylate cycle in Deinococcus arboris

Class: Carbohydrate metabolism. Proteins placed by automatic annotation (unreviewed entries).

Sub-pathway: (S)-malate from isocitrate
Step 2 of 2: malate synthase (EC 2.3.3.9). Genes: aceB (GO986_06690, A0A7C9HQT8)
  glyoxylate + acetyl-CoA + H2O = (S)-malate + CoA + H(+) [RHEA:18181]
